Organism: Pseudosporangium ferrugineum. Proteins placed by automatic annotation (unreviewed entries).

Sub-pathway: UDP from UMP (UMPK route)
Step 1 of 1: UMP kinase (EC 2.7.4.22). Genes: pyrH (CLV70_10323, A0A2T0SCH9)
  UMP + ATP = UDP + ADP [RHEA:24400]

Sub-pathway: CTP from UDP
Step 2 of 2: CTP synthase (glutamine hydrolyzing) (EC 6.3.4.2). Genes: pyrG (CLV70_13127, A0A2T0REH5)
  UTP + L-glutamine + ATP + H2O = CTP + L-glutamate + ADP + phosphate + 2 H(+) [RHEA:26426]
  UTP + NH4(+) + ATP = CTP + ADP + phosphate + 2 H(+) [RHEA:16597]
  L-glutamine + H2O = L-glutamate + NH4(+) [RHEA:15889]

Pathway: CTP biosynthesis via de novo pathway (pyrimidine metabolism) in Pseudosporangium ferrugineum.
